Vesicle trafficking > multi-pathway trafficking regulation > clathrin coated vesicle (CCV) machinery > TPLATE cargo co-adaptor complex > component CAP1/ECA4
Spirodela polyrhiza, MapMan bin assignment (MapMan store resource 545)

Identifier: 22.5.1.7.6
Parent bin: Vesicle trafficking > multi-pathway trafficking regulation > clathrin coated vesicle (CCV) machinery > TPLATE cargo co-adaptor complex

Genes assigned to this bin (1):
- spipo5g0029600
